Pantothenate and CoA biosynthesis in unclassified Oscillospiraceae (metagenomic species pangenome msp_0192)
Subsystem of Gut microbiome atlas model msp_0192, a genome-scale metabolic model of unclassified Oscillospiraceae (metagenomic species pangenome msp_0192). It holds 12 reactions.
The model file names no subsystems; reactions are grouped by the subsystem or pathway that their identifiers have in BiGG, VMH, KEGG or MetaCyc, so a group may be only a fragment of its pathway.

- 2 Pyruvate + H+ -> CO2 + ALCTT in the cytosol. 2-Acetolactate pyruvate-lyase (carboxylating) (EC 2.2.1.6, 4.1.3.18), no gene assigned.
- 2,3-Dihydroxy-isovalerate -> H2O + 3-Methyl-2-oxobutanoate in the cytosol. 2,3-Dihydroxy-3-methylbutanoate hydro-lyase (EC 4.2.1.9), no gene assigned.
- H2O + 3-Methyl-2-oxobutanoate + 5-10-Methylenetetrahydrofolate <-> Tetrahydrofolate + 2-Dehydropantoate in the cytosol. 5,10-Methylenetetrahydrofolate:3-methyl-2-oxobutanoate (EC 2.1.2.11), no gene assigned.
- NADPH + H+ + 2-Dehydropantoate -> NADP + Pantoate in the cytosol. (R)-Pantoate:NADP+ 2-oxidoreductase (EC 1.1.1.169), no gene assigned.
- ATP + Pantetheine -> ADP + Phosphopantetheine in the cytosol. ATP:pantothenate 4'-phosphotransferase (EC 2.7.1.33, 2.7.1.34), no gene assigned.
- ATP + Phosphopantetheine <-> PPi + Dephospho-CoA in the cytosol. ATP:pantetheine-4'-phosphate adenylyltransferase (EC 2.7.7.3), no gene assigned.
- ATP + Dephospho-CoA -> ADP + CoA in the cytosol. ATP:dephospho-CoA 3'-phosphotransferase (EC 2.7.1.24), no gene assigned.
- ATP + N-Pantothenoylcysteine <-> ADP + (R)-4'-Phosphopantothenoyl-L-cysteine in the cytosol. ATP:pantothenate 4'-phosphotransferase (EC 2.7.1.33), no gene assigned.
- H+ + (R)-4'-Phosphopantothenoyl-L-cysteine -> CO2 + Phosphopantetheine in the cytosol. N-[(R)-4'-Phosphopantothenoyl]-L-cysteine carboxy-lyase (EC 4.1.1.36), no gene assigned.
- CoA + apo-ACP -> Adenosine 3-5-bisphosphate + ACP in the cytosol. CoA:apo-[acyl-carrier-protein] pantetheinephosphotransferase (EC 2.7.8.7), no gene assigned.
- ATP + PAN -> ADP + 4-phosphopantothenate in the cytosol. ATP:pantothenate 4'-phosphotransferase (EC 2.7.1.33), no gene assigned.
- CTP + L-Cysteine + 4-phosphopantothenate -> PPi + CMP + (R)-4'-Phosphopantothenoyl-L-cysteine in the cytosol. phosphopantothenate-cysteine ligase (EC 6.3.2.5), no gene assigned.